Membrane Lipid Metabolism in Actinomadura formosensis NBRC 14204
Subsystem of EMBL GEMs Actinomadura formosensis NBRC 14204, a genome-scale metabolic model of Actinomadura formosensis NBRC 14204. It holds 51 reactions and 34 genes.
The model file names no subsystems; reactions are grouped by the subsystem or pathway that their identifiers have in BiGG, VMH, KEGG or MetaCyc, so a group may be only a fragment of its pathway.

1. Acyl-CoA dehydrogenase (butanoyl-CoA) (ACOAD1f), EC 1.3.99.3
   Butanoyl-CoA + FAD ⇌ Crotonoyl-CoA + FADH2  (cytosol)
   Genes: WP_067793144.1 or WP_067794626.1 or WP_067797896.1 or WP_067798149.1 or WP_067800880.1 or WP_067801665.1 or WP_067806195.1

2. 3-hydroxyacyl-CoA dehydratase (3-hydroxybutanoyl-CoA) (ECOAH1), EC 4.2.1.55
   (S)-3-Hydroxybutanoyl-CoA ⇌ Crotonoyl-CoA + H2O  (cytosol)
   Genes: WP_067800940.1 or WP_067801475.1 or WP_067801786.1 or WP_067804487.1 or WP_067805209.1

3. Acyl-CoA dehydrogenase (hexanoyl-CoA) (ACOAD2f), EC 1.3.99.3
   FAD + Hexanoyl-CoA (n-C6:0CoA) ⇌ FADH2 + Trans-Hex-2-enoyl-CoA  (cytosol)
   Genes: WP_067793144.1 or WP_067794626.1 or WP_067797896.1 or WP_067798149.1 or WP_067800880.1 or WP_067801665.1 or WP_067806195.1

4. 3-hydroxyacyl-CoA dehydratase (3-hydroxyhexanoyl-CoA) (ECOAH2), EC 4.2.1.74
   (S)-3-Hydroxyhexanoyl-CoA ⇌ H2O + Trans-Hex-2-enoyl-CoA  (cytosol)
   Genes: WP_067800940.1 or WP_067801475.1 or WP_067801786.1 or WP_067804487.1 or WP_067804748.1 or WP_067805209.1

5. Acyl-CoA dehydrogenase (octanoyl-CoA) (ACOAD3f), EC 1.3.99.3
   FAD + Octanoyl-CoA (n-C8:0CoA) ⇌ FADH2 + Trans-Oct-2-enoyl-CoA  (cytosol)
   Genes: WP_067793144.1 or WP_067794626.1 or WP_067797896.1 or WP_067800880.1 or WP_067801665.1 or WP_067806195.1

6. 3-hydroxyacyl-CoA dehydratase (3-hydroxyoctanoyl-CoA) (ECOAH3), EC 4.2.1.74
   (S)-3-Hydroxyoctanoyl-CoA ⇌ H2O + Trans-Oct-2-enoyl-CoA  (cytosol)
   Genes: WP_067800940.1 or WP_067801475.1 or WP_067801786.1 or WP_067804487.1 or WP_067804748.1 or WP_067805209.1

7. Acyl-CoA dehydrogenase (dodecanoyl-CoA) (ACOAD5f), EC 1.3.99.3
   Dodecanoyl-CoA (n-C12:0CoA) + FAD → Trans-Dodec-2-enoyl-CoA + FADH2  (cytosol)
   Genes: WP_067793144.1 or WP_067794626.1 or WP_067797896.1 or WP_067800880.1 or WP_067801665.1 or WP_067806195.1

8. 3-hydroxyacyl-CoA dehydratase (3-hydroxydodecanoyl-CoA) (ECOAH5), EC 4.2.1.74
   (S)-3-Hydroxydodecanoyl-CoA ⇌ Trans-Dodec-2-enoyl-CoA + H2O  (cytosol)
   Genes: WP_067800940.1 or WP_067801475.1 or WP_067801786.1 or WP_067804487.1 or WP_067805209.1

9. Acyl-CoA dehydrogenase (tetradecanoyl-CoA) (ACOAD6f), EC 1.3.99.3
   FAD + Tetradecanoyl-CoA (n-C14:0CoA) ⇌ FADH2 + Trans-Tetradec-2-enoyl-CoA  (cytosol)
   Genes: WP_067793144.1 or WP_067794626.1 or WP_067797896.1 or WP_067800880.1 or WP_067801665.1 or WP_067806195.1

10. 3-cis-2-trans-enoyl-CoA isomerase (CTECOAI6), EC 5.3.3.8
   Tetradecenoyl-CoA (n-C14:1CoA) ⇌ Trans-Tetradec-2-enoyl-CoA  (cytosol)
   Genes: WP_067800940.1 or WP_067801475.1 or WP_067801786.1 or WP_067804487.1 or WP_067805209.1

11. 3-hydroxyacyl-CoA dehydratase (3-hydroxytetradecanoyl-CoA) (ECOAH6), EC 4.2.1.74
   (S)-3-Hydroxytetradecanoyl-CoA ⇌ H2O + Trans-Tetradec-2-enoyl-CoA  (cytosol)
   Genes: WP_067800940.1 or WP_067801475.1 or WP_067801786.1 or WP_067804487.1 or WP_067804748.1 or WP_067805209.1

12. Acyl-CoA dehydrogenase (octadecanoyl-CoA) (ACOAD8f)
   FAD + Stearoyl-CoA (n-C18:0CoA) ⇌ FADH2 + Trans-Octadec-2-enoyl-CoA  (cytosol)
   Genes: WP_067793144.1 or WP_067794626.1 or WP_067797896.1 or WP_067800880.1 or WP_067801665.1 or WP_067806195.1

13. 3-cis-2-trans-enoyl-CoA isomerase (CTECOAI8), EC 5.3.3.8
   Octadecenoyl-CoA (n-C18:1CoA) ⇌ Trans-Octadec-2-enoyl-CoA  (cytosol)
   Genes: WP_067800940.1 or WP_067801475.1 or WP_067801786.1 or WP_067804487.1 or WP_067805209.1

14. 3-hydroxyacyl-CoA dehydratase (3-hydroxyoctadecanoyl-CoA) (ECOAH8), EC 4.2.1.134
   (S)-3-Hydroxyoctadecanoyl-CoA ⇌ H2O + Trans-Octadec-2-enoyl-CoA  (cytosol)
   Genes: WP_067800940.1 or WP_067801475.1 or WP_067801786.1 or WP_067804487.1 or WP_067805209.1

15. 3-cis-2-trans-enoyl-CoA isomerase (CTECOAI7), EC 5.3.3.8
   Hexadecenoyl-CoA (n-C16:1CoA) ⇌ Trans-Hexadec-2-enoyl-CoA  (cytosol)
   Genes: WP_067800940.1 or WP_067801475.1 or WP_067801786.1 or WP_067804487.1 or WP_067805209.1

16. Acyl-CoA dehydrogenase (hexadecanoyl-CoA) (ACOAD7f), EC 1.3.99.3
   FAD + Palmitoyl-CoA (n-C16:0CoA) ⇌ FADH2 + Trans-Hexadec-2-enoyl-CoA  (cytosol)
   Genes: WP_067793144.1 or WP_067794626.1 or WP_067797896.1 or WP_067800880.1 or WP_067801665.1 or WP_067806195.1

17. 3-hydroxyacyl-CoA dehydratase (3-hydroxyhexadecanoyl-CoA) (ECOAH7), EC 4.2.1.74
   (S)-3-Hydroxyhexadecanoyl-CoA ⇌ H2O + Trans-Hexadec-2-enoyl-CoA  (cytosol)
   Genes: WP_067800940.1 or WP_067801475.1 or WP_067801786.1 or WP_067804487.1 or WP_067804748.1 or WP_067805209.1

18. Acetyl-CoA C-acetyltransferase (ACACT1r), EC 2.3.1.9
   2 Acetyl-CoA ⇌ Acetoacetyl-CoA + CoA  (cytosol)
   Genes: WP_067792764.1 or WP_067797219.1 or WP_067799926.1 or WP_067801478.1 or WP_067801916.1 or WP_067802761.1 or WP_067803122.1 or WP_067804783.1 or WP_067806445.1

19. 3-hydroxyacyl-CoA dehydrogenase (acetoacetyl-CoA) (HACD1), EC 1.1.1.35
   Acetoacetyl-CoA + H+ + NADH ⇌ (S)-3-Hydroxybutanoyl-CoA + NAD+  (cytosol)
   Genes: WP_067801475.1 or WP_067803063.1

20. 3-hydroxyacyl-CoA dehydrogenase (acetoacetyl-CoA) (HACD1i), EC 1.1.1.35
   (S)-3-Hydroxybutanoyl-CoA + NAD+ → Acetoacetyl-CoA + H+ + NADH  (cytosol)
   Genes: WP_067792818.1 or WP_067801475.1

21. 3-ketoacyl-CoA thiolase (KAT1), EC 2.3.1.9
   Acetoacetyl-CoA + CoA → 2 Acetyl-CoA  (cytosol)
   Genes: WP_067797219.1 or WP_067799926.1 or WP_067801478.1

22. Acetyl-CoA C-acyltransferase (butanoyl-CoA) (r) (ACACT2r), EC 2.3.1.9
   Acetyl-CoA + Butanoyl-CoA ⇌ 3-Oxohexanoyl-CoA + CoA  (cytosol)
   Genes: WP_067792764.1 or WP_067797219.1 or WP_067799926.1 or WP_067801478.1 or WP_067801916.1 or WP_067804783.1 or WP_067806445.1

23. 3-hydroxyacyl-CoA dehydrogenase (3-oxohexanoyl-CoA) (HACD2), EC 1.1.1.35
   3-Oxohexanoyl-CoA + H+ + NADH ⇌ (S)-3-Hydroxyhexanoyl-CoA + NAD+  (cytosol)
   Genes: WP_067801475.1 or WP_067803063.1

24. 3-hydroxyacyl-CoA dehydrogenase (3-oxohexanoyl-CoA) (HACD2i), EC 1.1.1.35
   (S)-3-Hydroxyhexanoyl-CoA + NAD+ → 3-Oxohexanoyl-CoA + H+ + NADH  (cytosol)
   Genes: WP_067792818.1 or WP_067801475.1

25. Acetyl-CoA C-acyltransferase (hexanoyl-CoA) (r) (ACACT3r), EC 2.3.1.9
   Acetyl-CoA + Hexanoyl-CoA (n-C6:0CoA) ⇌ 3-Oxooctanoyl-CoA + CoA  (cytosol)
   Genes: WP_067792764.1 or WP_067797219.1 or WP_067799926.1 or WP_067801478.1 or WP_067801916.1 or WP_067804783.1 or WP_067806445.1

26. 3-hydroxyacyl-CoA dehydrogenase (3-oxooctanoyl-CoA) (HACD3), EC 1.1.1.35
   3-Oxooctanoyl-CoA + H+ + NADH ⇌ (S)-3-Hydroxyoctanoyl-CoA + NAD+  (cytosol)
   Genes: WP_067801475.1 or WP_067803063.1

27. 3-hydroxyacyl-CoA dehydrogenase (3-oxooctanoyl-CoA) (HACD3i), EC 1.1.1.35
   (S)-3-Hydroxyoctanoyl-CoA + NAD+ → 3-Oxooctanoyl-CoA + H+ + NADH  (cytosol)
   Genes: WP_067792818.1 or WP_067801475.1

28. Acetyl-CoA C-acyltransferase (octanoyl-CoA) (r) (ACACT4r), EC 2.3.1.9
   Acetyl-CoA + Octanoyl-CoA (n-C8:0CoA) ⇌ 3-Oxodecanoyl-CoA + CoA  (cytosol)
   Genes: WP_067792764.1 or WP_067797219.1 or WP_067799926.1 or WP_067801478.1 or WP_067801916.1 or WP_067804783.1 or WP_067806445.1

29. 3-hydroxyacyl-CoA dehydrogenase (3-oxodecanoyl-CoA) (HACD4), EC 1.1.1.35
   3-Oxodecanoyl-CoA + H+ + NADH ⇌ (S)-3-Hydroxydecanoyl-CoA + NAD+  (cytosol)
   Genes: WP_067801475.1 or WP_067803063.1

30. 3-hydroxyacyl-CoA dehydratase (3-hydroxydecanoyl-CoA) (ECOAH4), EC 4.2.1.74
   (S)-3-Hydroxydecanoyl-CoA ⇌ Trans-Dec-2-enoyl-CoA + H2O  (cytosol)
   Genes: WP_067800940.1 or WP_067801475.1 or WP_067801786.1 or WP_067804487.1 or WP_067804748.1 or WP_067805209.1

31. Acyl-CoA dehydrogenase (decanoyl-CoA) (ACOAD4f), EC 1.3.99.3
   Decanoyl-CoA (n-C10:0CoA) + FAD ⇌ Trans-Dec-2-enoyl-CoA + FADH2  (cytosol)
   Genes: WP_067793144.1 or WP_067794626.1 or WP_067797896.1 or WP_067800880.1 or WP_067801665.1 or WP_067806195.1

32. 3-hydroxyacyl-CoA dehydrogenase (3-oxodecanoyl-CoA) (HACD4i), EC 1.1.1.35
   (S)-3-Hydroxydecanoyl-CoA + NAD+ → 3-Oxodecanoyl-CoA + H+ + NADH  (cytosol)
   Genes: WP_067792818.1 or WP_067801475.1

33. Acetyl-CoA C-acyltransferase (dodecanoyl-CoA) (r) (ACACT6r), EC 2.3.1.9
   Acetyl-CoA + Dodecanoyl-CoA (n-C12:0CoA) ⇌ 3-Oxotetradecanoyl-CoA + CoA  (cytosol)
   Genes: WP_067792764.1 or WP_067797219.1 or WP_067799926.1 or WP_067801478.1 or WP_067801916.1 or WP_067804783.1 or WP_067806445.1

34. 3-hydroxyacyl-CoA dehydrogenase (3-oxotetradecanoyl-CoA) (HACD6), EC 1.1.1.35
   3-Oxotetradecanoyl-CoA + H+ + NADH ⇌ (S)-3-Hydroxytetradecanoyl-CoA + NAD+  (cytosol)
   Genes: WP_067801475.1 or WP_067803063.1

35. 3-hydroxyacyl-CoA dehydrogenase (3-oxotetradecanoyl-CoA) (HACD6i), EC 1.1.1.35
   (S)-3-Hydroxytetradecanoyl-CoA + NAD+ → 3-Oxotetradecanoyl-CoA + H+ + NADH  (cytosol)
   Genes: WP_067792818.1 or WP_067801475.1

36. Acetyl-CoA C-acyltransferase (tetradecanoyl-CoA) (r) (ACACT7r), EC 2.3.1.9
   Acetyl-CoA + Tetradecanoyl-CoA (n-C14:0CoA) ⇌ 3-Oxohexadecanoyl-CoA + CoA  (cytosol)
   Genes: WP_067792764.1 or WP_067797219.1 or WP_067799926.1 or WP_067801478.1 or WP_067801916.1 or WP_067804783.1 or WP_067806445.1

37. 3-hydroxyacyl-CoA dehydrogenase (3-oxohexadecanoyl-CoA) (HACD7), EC 1.1.1.35
   3-Oxohexadecanoyl-CoA + H+ + NADH ⇌ (S)-3-Hydroxyhexadecanoyl-CoA + NAD+  (cytosol)
   Genes: WP_067801475.1 or WP_067803063.1

38. 3-hydroxyacyl-CoA dehydrogenase (3-oxohexadecanoyl-CoA) (HACD7i), EC 1.1.1.35
   (S)-3-Hydroxyhexadecanoyl-CoA + NAD+ → 3-Oxohexadecanoyl-CoA + H+ + NADH  (cytosol)
   Genes: WP_067792818.1 or WP_067801475.1

39. Acetyl-CoA acyltransferase (hexadecanoyl-CoA), (r) (ACACT8r)
   3-Oxooctadecanoyl-CoA + CoA ⇌ Acetyl-CoA + Palmitoyl-CoA (n-C16:0CoA)  (cytosol)
   Genes: WP_067792764.1 or WP_067797219.1 or WP_067799926.1 or WP_067801478.1 or WP_067801916.1 or WP_067804783.1 or WP_067806445.1

40. Acetyl-CoA carboxylase (ACCOAC), EC 6.4.1.2
   Acetyl-CoA + ATP + Bicarbonate → ADP + H+ + Malonyl-CoA + Phosphate  (cytosol)
   Genes: WP_067801014.1 and WP_067806554.1

41. Malonyl-CoA-ACP transacylase (MCOATA), EC 2.3.1.86
   Acyl carrier protein + Malonyl-CoA ⇌ CoA + Malonyl-[acyl-carrier protein]  (cytosol)
   Genes: WP_067800458.1

42. Beta-ketoacyl-ACP synthase (KAS14), EC 2.3.1.86
   Acetyl-ACP + H+ + Malonyl-[acyl-carrier protein] → Acyl carrier protein + Acetoacetyl-ACP + CO2  (cytosol)
   Genes: WP_067798129.1 or WP_067800468.1 or WP_084262447.1 or (WP_067800468.1 and WP_084262447.1)

43. Acetyl-CoA ACP transacylase (ACOATA), EC 2.3.1.86
   Acyl carrier protein + Acetyl-CoA ⇌ Acetyl-ACP + CoA  (cytosol)
   Genes: WP_067798129.1 or WP_067800468.1 or WP_084262447.1

44. Beta-ketoacyl-ACP synthase (2) (KAS15), EC 2.3.1.180
   Acetyl-CoA + H+ + Malonyl-[acyl-carrier protein] → Acetoacetyl-ACP + CO2 + CoA  (cytosol)
   Genes: WP_067798129.1 or WP_067800468.1 or WP_084262447.1 or (WP_067800468.1 and WP_084262447.1)

45. 3-hydroxy-myristoyl-ACP synthesis (KAS16)
   Dodecanoyl-ACP (n-C12:0ACP) + 2 H+ + Malonyl-[acyl-carrier protein] + NADPH → (R)-3-Hydroxytetradecanoyl-[acyl-carrier protein] + Acyl carrier protein + CO2 + NADP+  (cytosol)
   Genes: (WP_067792389.1 and WP_067800468.1) or (WP_067792386.1 and WP_067800468.1 and WP_084262447.1) or (WP_067793222.1 and WP_067800468.1 and WP_084262447.1) or (WP_067800468.1 and WP_067802527.1 and WP_084262447.1)

46. Malonyl-ACP decarboxylase (MACPD), EC 4.1.1.87
   H+ + Malonyl-[acyl-carrier protein] → Acetyl-ACP + CO2  (cytosol)
   Genes: WP_067798129.1 or WP_067800468.1 or WP_084262447.1

47. Acetyl-CoA C-acyltransferase (decanoyl-CoA) (r) (ACACT5r), EC 2.3.1.9
   3-Oxododecanoyl-CoA + CoA → Acetyl-CoA + Decanoyl-CoA (n-C10:0CoA)  (cytosol)
   Genes: WP_067792764.1 or WP_067797219.1 or WP_067799926.1 or WP_067801478.1 or WP_067801916.1 or WP_067804783.1 or WP_067806445.1

48. 3-hydroxyacyl-CoA dehydrogenase (3-oxododecanoyl-CoA) (HACD5), EC 1.1.1.35
   3-Oxododecanoyl-CoA + H+ + NADH ⇌ (S)-3-Hydroxydodecanoyl-CoA + NAD+  (cytosol)
   Genes: WP_067801475.1 or WP_067803063.1

49. 3-hydroxyacyl-CoA dehydrogenase (3-oxododecanoyl-CoA) (HACD5i), EC 1.1.1.35
   (S)-3-Hydroxydodecanoyl-CoA + NAD+ → 3-Oxododecanoyl-CoA + H+ + NADH  (cytosol)
   Genes: WP_067792818.1 or WP_067801475.1

50. 3-hydroxyacyl-CoA dehydrogenase (3-oxooctadecanoyl-CoA), peroxisomal (HACD8), EC 1.1.1.35
   3-Oxooctadecanoyl-CoA + H+ + NADH ⇌ (S)-3-Hydroxyoctadecanoyl-CoA + NAD+  (cytosol)
   Genes: WP_067801475.1 or WP_067803063.1

51. 3-hydroxyacyl-CoA dehydrogenase (3-oxooctadecanoyl-CoA) (HACD8i), EC 1.1.1.35
   (S)-3-Hydroxyoctadecanoyl-CoA + NAD+ → 3-Oxooctadecanoyl-CoA + H+ + NADH  (cytosol)
   Genes: WP_067801475.1

Genes: WP_067792764.1, WP_067797219.1, WP_067799926.1, WP_067801478.1, WP_067801916.1, WP_067802761.1, WP_067803122.1, WP_067804783.1, WP_067806445.1, WP_067801014.1, WP_067806554.1, WP_067793144.1, WP_067794626.1, WP_067797896.1, WP_067798149.1, WP_067800880.1, WP_067801665.1, WP_067806195.1, WP_067798129.1, WP_067800468.1, WP_084262447.1, WP_067800940.1, WP_067801475.1, WP_067801786.1, WP_067804487.1, WP_067805209.1, WP_067804748.1, WP_067803063.1, WP_067792818.1, WP_067792389.1, WP_067792386.1, WP_067793222.1, WP_067802527.1, WP_067800458.1